EMBL GEMs Nocardia arizonensis W9405: Nitrogen metabolism
Organism: Nocardia arizonensis W9405
10 reactions and 10 genes.
The model file names no subsystems; reactions are grouped by the subsystem or pathway that their identifiers have in BiGG, VMH, KEGG or MetaCyc, so a group may be only a fragment of its pathway.

1. Agmatine deaminase (AGMDA), EC 3.5.3.12
   Agmatine + H2O → H+ + Ammonium + N-Carbamoylputrescine  (cytosol)

2. N-carbamoylputrescine amidohydrolase (CBPAH)
   2 H+ + 2 H2O + N-Carbamoylputrescine → Bicarbonate + Ammonium + Putrescine  (cytosol)
   Genes: WP_054813098.1

3. Allantoinase (ALLTN), EC 3.5.2.5
   Allantoin + H2O → Allantoate + H+  (cytosol)
   Genes: WP_054812947.1 or WP_054815531.1

4. Carboxylic acid dissociation (H2CO3D)
   CO2 + H2O ⇌ Carbonic acid  (cytosol)
   Genes: WP_022567130.1 or WP_054816767.1

5. Nitric oxide dioxygenase (NODOx), EC 1.14.12.17
   Nicotinamide adenine dinucleotide - reduced + 2 Nitric oxide + 2 O2 → H+ + Nicotinamide adenine dinucleotide + 2 Nitrate  (cytosol)
   Genes: WP_054813756.1

6. Ferredoxin-nitrate reductase (NAR_syn), EC 1.7.7.2
   2 H+ + Nitrate + 2 Reduced ferredoxin → H2O + Nitrite + 2 Oxidized ferredoxin  (cytosol)
   Genes: WP_054815986.1

7. Nitrite reductase (NADH) (NTRIRx)
   4 H+ + 3 Nicotinamide adenine dinucleotide - reduced + Nitrite → H2O + 3 Nicotinamide adenine dinucleotide + Ammonium hydroxide  (cytosol)
   Genes: WP_054813473.1 and WP_054815051.1 and WP_054815052.1

8. Nitrite reductase (NADPH) (NTRIRy), EC 1.7.1.4
   4 H+ + 3 Nicotinamide adenine dinucleotide phosphate - reduced + Nitrite → H2O + 3 Nicotinamide adenine dinucleotide phosphate + Ammonium hydroxide  (cytosol)
   Genes: WP_054813473.1 and WP_054815051.1 and WP_054815052.1

9. Nitric oxide dioxygenase (NODOy), EC 1.14.12.17
   Nicotinamide adenine dinucleotide phosphate - reduced + 2 Nitric oxide + 2 O2 → H+ + Nicotinamide adenine dinucleotide phosphate + 2 Nitrate  (cytosol)
   Genes: WP_054813756.1

10. Ureidoglycolate hydrolase (UGLYCH), EC 3.5.3.19
   2 H+ + H2O + (-)-Ureidoglycolate → CO2 + Glyoxylate + 2 Ammonium  (cytosol)

Genes: WP_054812947.1, WP_054815531.1, WP_054813098.1, WP_022567130.1, WP_054816767.1, WP_054815986.1, WP_054813756.1, WP_054813473.1, WP_054815051.1, WP_054815052.1